Nucleotide Salvage Pathway in Neisseria arctica KH1503
Subsystem of EMBL GEMs Neisseria arctica KH1503, a genome-scale metabolic model of Neisseria arctica KH1503. It holds 76 reactions and 38 genes.
The model file names no subsystems; reactions are grouped by the subsystem or pathway that their identifiers have in BiGG, VMH, KEGG or MetaCyc, so a group may be only a fragment of its pathway.

1. Adenylate kinase (ADK1), EC 2.7.4.3
   AMP + ATP <-> 2 ADP  (cytosol)
   Genes: WP_047761250.1

2. Adentylate kinase (GTP) (ADK3), EC 2.7.4.4
   AMP + GTP <-> ADP + GDP  (cytosol)
   Genes: WP_047761250.1

3. Adenylate cyclase (ADNCYC), EC 4.6.1.1
   ATP -> CAMP + Diphosphate  (cytosol)

4. 3',5'-cyclic-nucleotide phosphodiesterase (PDE1), EC 3.1.4.53
   CAMP + H2O -> AMP + H+  (cytosol)
   Genes: WP_047759916.1

5. Adenine phosphoribosyltransferase (ADPT), EC 2.4.2.8
   Adenine + 5-Phospho-alpha-D-ribose 1-diphosphate -> AMP + Diphosphate  (cytosol)
   Genes: WP_047761460.1

6. Ap4A synthetase (AP4AS), EC 2.7.7
   2 ATP + H+ -> P1,P4-Bis(5'-adenosyl) tetraphosphate + Diphosphate  (cytosol)
   Genes: WP_047761600.1

7. Ap4A hydrolase (AP4AH), EC 3.6.1.41
   P1,P4-Bis(5'-adenosyl) tetraphosphate + H2O -> 2 ADP + 2 H+  (cytosol)
   Genes: WP_047760401.1 or WP_047760883.1

8. ATP amine hydrolysis (spontaneous) (ATPHs), EC 3.5.4.18
   ATP + H+ + H2O -> ITP + Ammonium  (cytosol)
   Genes: none (spontaneous)

9. Adentylate kinase (ITP) (ADK4)
   AMP + ITP <-> ADP + IDP  (cytosol)
   Genes: WP_047761250.1

10. Nucleoside-triphosphatase (ITP) (NTP10), EC 3.6.1.5
   H2O + ITP -> H+ + IDP + Phosphate  (cytosol)
   Genes: WP_047761909.1

11. Nucleoside triphosphate pyrophosphorylase (itp) (NTPP9), EC 3.6.1.8
   H2O + ITP -> H+ + IMP + Diphosphate  (cytosol)
   Genes: WP_047760398.1

12. 5'-nucleotidase (IMP) (NTD11), EC 3.1.3.5
   H2O + IMP -> Inosine + Phosphate  (cytosol)
   Genes: WP_047760551.1

13. Inosine hydrolase (INSH), EC 3.2.2.8
   H2O + Inosine -> Hypoxanthine + D-Ribose  (cytosol)
   Genes: WP_047760114.1

14. Hypoxanthine phosphoribosyltransferase (Hypoxanthine) (HXPRT), EC 2.4.2.8
   Hypoxanthine + 5-Phospho-alpha-D-ribose 1-diphosphate -> IMP + Diphosphate  (cytosol)
   Genes: WP_047759917.1 or WP_047761091.1

15. Purine-nucleoside phosphorylase (Deoxyinosine) (PUNP6), EC 2.4.2.4
   Deoxyinosine + Phosphate <-> 2-Deoxy-D-ribose 1-phosphate + Hypoxanthine  (cytosol)

16. Purine-nucleoside phosphorylase (Deoxyguanosine) (PUNP4), EC 2.4.2.4
   Deoxyguanosine + Phosphate <-> 2-Deoxy-D-ribose 1-phosphate + Guanine  (cytosol)

17. Guanine phosphoribosyltransferase (GUAPRT), EC 2.4.2.8
   Guanine + 5-Phospho-alpha-D-ribose 1-diphosphate -> GMP + Diphosphate  (cytosol)
   Genes: WP_047759917.1 or WP_047761091.1

18. Guanylate kinase (GMP:ATP) (GK1), EC 2.7.4.8
   ATP + GMP <-> ADP + GDP  (cytosol)
   Genes: WP_047761459.1

19. 5'-nucleotidase (GMP) (NTD9), EC 3.1.3.5
   GMP + H2O -> Guanosine + Phosphate  (cytosol)
   Genes: WP_047760551.1 or WP_047761044.1

20. Cytidylate kinase (CMP) (CYTK1), EC 2.7.4.25
   ATP + CMP <-> ADP + CDP  (cytosol)
   Genes: WP_047761641.1

21. Nucleoside-diphosphate kinase (ATP:CDP) (NDPK3), EC 2.7.4.6
   ATP + CDP <-> ADP + CTP  (cytosol)
   Genes: WP_047761250.1 or WP_047761644.1

22. Nucleoside-triphosphatase (CTP) (NTP5), EC 3.6.1.5
   CTP + H2O -> CDP + H+ + Phosphate  (cytosol)
   Genes: WP_047761909.1

23. Ribonucleoside-diphosphate reductase (CDP) (RNDR3), EC 1.17.4.1
   CDP + Reduced thioredoxin -> DCDP + H2O + Oxidized thioredoxin  (cytosol)
   Genes: WP_075968094.1 or (WP_047761653.1 and WP_047761660.1) or (WP_047761653.1 and WP_047761660.1 and WP_075968094.1)

24. Cytidylate kinase (dCMP) (CYTK2), EC 2.7.4.25
   ATP + DCMP <-> ADP + DCDP  (cytosol)
   Genes: WP_047761641.1

25. Nucleoside-diphosphate kinase (ATP:dCDP) (NDPK7), EC 2.7.4.6
   ATP + DCDP <-> ADP + DCTP  (cytosol)
   Genes: WP_047761250.1 or WP_047761644.1

26. DCTP deaminase (DCTPD), EC 3.5.4.13
   DCTP + H+ + H2O -> DUTP + Ammonium  (cytosol)
   Genes: WP_047759884.1

27. DUTP diphosphatase (DUTPDP), EC 3.6.1.23
   DUTP + H2O -> DUMP + H+ + Diphosphate  (cytosol)
   Genes: WP_047760168.1

28. 5'-nucleotidase (dUMP) (NTD1), EC 3.1.3.89
   DUMP + H2O -> Deoxyuridine + Phosphate  (cytosol)
   Genes: WP_047759947.1 or WP_047760551.1 or WP_047761044.1

29. Deoxyuridine kinase (ATP:Deoxyuridine) (DURIK1), EC 2.7.1.21
   ATP + Deoxyuridine -> ADP + DUMP + H+  (cytosol)

30. Thymidylate synthase (TMDS), EC 2.1.1.45
   DUMP + 5,10-Methylenetetrahydrofolate -> 7,8-Dihydrofolate + DTMP  (cytosol)
   Genes: WP_047760386.1

31. DTMP kinase (DTMPK), EC 2.7.4.9
   ATP + DTMP <-> ADP + DTDP  (cytosol)
   Genes: WP_047760570.1

32. Nucleoside-diphosphate kinase (ATP:dTDP) (NDPK4), EC 2.7.4.6
   ATP + DTDP <-> ADP + DTTP  (cytosol)
   Genes: WP_047761250.1 or WP_047761644.1

33. 5'-nucleotidase (dTMP) (NTD5), EC 3.1.3.89
   DTMP + H2O -> Phosphate + Thymidine  (cytosol)
   Genes: WP_047759947.1 or WP_047760551.1 or WP_047761044.1

34. Thymidine kinase (ATP:thymidine) (TMDK1), EC 2.7.1.21
   ATP + Thymidine -> ADP + DTMP + H+  (cytosol)

35. Uridylate kinase (dUMP) (URIDK2r), EC 2.7.4.9
   ATP + DUMP <-> ADP + DUDP  (cytosol)
   Genes: WP_047760570.1 or WP_047761055.1

36. Nucleoside-diphosphate kinase (ATP:dUDP) (NDPK6), EC 2.7.4.6
   ATP + DUDP <-> ADP + DUTP  (cytosol)
   Genes: WP_047761250.1 or WP_047761644.1

37. Nucleoside triphosphate pyrophosphorylase (dctp) (NTPP3), EC 3.6.1.65
   DCTP + H2O -> DCMP + H+ + Diphosphate  (cytosol)
   Genes: WP_047760241.1

38. 5'-nucleotidase (dCMP) (NTD3), EC 3.1.3.89
   DCMP + H2O -> Deoxycytidine + Phosphate  (cytosol)
   Genes: WP_047760551.1 or WP_047761044.1

39. Nucleoside triphosphate pyrophosphorylase (ctp) (NTPP4), EC 3.6.1.8
   CTP + H2O -> CMP + H+ + Diphosphate  (cytosol)
   Genes: WP_047760241.1

40. Diguanylate cyclase (DGUNC)
   2 GTP -> 2 Diphosphate + Cyclic diguanosine monophosphate  (cytosol)
   Genes: WP_047760010.1 or WP_047760941.1 or WP_047760942.1 or WP_047761220.1 or WP_047761657.1 or WP_053008334.1

41. GTP amine hydrolysis (spontaneous) (GTPHs)
   GTP + H+ + H2O -> Ammonium + XTP  (cytosol)
   Genes: none (spontaneous)

42. Nucleoside triphosphate pyrophosphorylase (xtp) (NTPP11), EC 3.6.1.66
   H2O + XTP -> H+ + Diphosphate + Xanthosine 5'-phosphate  (cytosol)
   Genes: WP_047760398.1

43. 5'-nucleotidase (XMP) (NTD10), EC 3.1.3.5
   H2O + Xanthosine 5'-phosphate -> Phosphate + Xanthosine  (cytosol)
   Genes: WP_047760551.1 or WP_047761044.1

44. Xanthosine hydrolase (XTSNH), EC 3.2.2.1
   H2O + Xanthosine -> D-Ribose + Xanthine  (cytosol)
   Genes: WP_047760114.1

45. Xanthine phosphoribosyltransferase (XPPT), EC 2.4.2.8
   5-Phospho-alpha-D-ribose 1-diphosphate + Xanthine -> Diphosphate + Xanthosine 5'-phosphate  (cytosol)
   Genes: WP_047761091.1

46. Linear diguanylate phosphodiesterase (LDGUNPD)
   H2O + 5-Phosphoguanylyl(3->5)guanosine -> 2 GMP + H+  (cytosol)

47. Nucleoside-diphosphate kinase (ATP:GDP) (NDPK1), EC 2.7.4.6
   ATP + GDP <-> ADP + GTP  (cytosol)
   Genes: WP_047761250.1 or WP_047761644.1

48. Nucleoside-diphosphate kinase (ATP:UDP) (NDPK2), EC 2.7.4.6
   ATP + UDP <-> ADP + UTP  (cytosol)
   Genes: WP_047761250.1 or WP_047761644.1

49. Nicotinate-nucleotide adenylyltransferase (NNATr), EC 2.7.7.18
   ATP + H+ + Nicotinate D-ribonucleotide <-> Deamino-NAD+ + Diphosphate  (cytosol)
   Genes: WP_047760016.1

50. 5'-nucleotidase (CMP) (NTD4), EC 3.1.3.91
   CMP + H2O -> Cytidine + Phosphate  (cytosol)
   Genes: WP_047760551.1 or WP_047761044.1

51. ATP:cytidine 5'-phosphotransferase (CYTDK1), EC 2.7.1.48
   ATP + Cytidine -> ADP + CMP + H+  (cytosol)
   Genes: WP_047760843.1

52. Cytidine kinase (GTP) (CYTDK2), EC 2.7.1.48
   Cytidine + GTP -> CMP + GDP + H+  (cytosol)
   Genes: WP_047760843.1

53. 5'-nucleotidase (AMP) (NTD7), EC 3.1.3.5
   AMP + H2O -> Adenosine + Phosphate  (cytosol)
   Genes: WP_047760551.1 or WP_047761044.1

54. Adenosine kinase (ADNK1), EC 2.7.1.74
   Adenosine + ATP -> ADP + AMP + H+  (cytosol)
   Genes: WP_047761250.1

55. Nucleoside-triphosphatase (GTP) (NTP3), EC 3.6.5.6
   GTP + H2O -> GDP + H+ + Phosphate  (cytosol)
   Genes: WP_047761909.1

56. Nucleoside triphosphate pyrophosphorylase (gtp) (NTPP2), EC 3.6.1.8
   GTP + H2O -> GMP + H+ + Diphosphate  (cytosol)
   Genes: WP_047760241.1

57. Ribonucleoside-diphosphate reductase (ADP) (RNDR1), EC 1.17.4.1
   ADP + Reduced thioredoxin -> DADP + H2O + Oxidized thioredoxin  (cytosol)
   Genes: WP_075968094.1 or (WP_047761653.1 and WP_047761660.1) or (WP_047761653.1 and WP_047761660.1 and WP_075968094.1)

58. Deoxyadenylate kinase (DADK), EC 2.7.4.3
   ATP + DAMP <-> ADP + DADP  (cytosol)
   Genes: WP_047760100.1 or WP_047761250.1

59. Nucleoside-diphosphate kinase (ATP:dADP) (NDPK8), EC 2.7.4.6
   ATP + DADP <-> ADP + DATP  (cytosol)
   Genes: WP_047761250.1 or WP_047761644.1

60. DATP amine hydrolysis (spontaneous) (DATPHs)
   DATP + H+ + H2O -> DITP + Ammonium  (cytosol)
   Genes: none (spontaneous)

61. Nucleoside triphosphate pyrophosphorylase (ditp) (NTPP10), EC 3.6.1.66
   DITP + H2O -> DIMP + H+ + Diphosphate  (cytosol)
   Genes: WP_047760398.1

62. 5'-nucleotidase (dIMP) (NTD12)
   DIMP + H2O -> Deoxyinosine + Phosphate  (cytosol)
   Genes: WP_047760551.1

63. Nucleoside triphosphate pyrophosphorylase (datp) (NTPP5), EC 3.6.1.19
   DATP + H2O -> DAMP + H+ + Diphosphate  (cytosol)
   Genes: WP_047761520.1

64. 5'-nucleotidase (dAMP) (NTD6), EC 3.1.3.89
   DAMP + H2O -> Deoxyadenosine + Phosphate  (cytosol)
   Genes: WP_047760551.1 or WP_047761044.1

65. Ribonucleoside-diphosphate reductase (GDP) (RNDR2), EC 1.17.4.1
   GDP + Reduced thioredoxin -> DGDP + H2O + Oxidized thioredoxin  (cytosol)
   Genes: WP_075968094.1 or (WP_047761653.1 and WP_047761660.1) or (WP_047761653.1 and WP_047761660.1 and WP_075968094.1)

66. Deoxyguanylate kinase (dGMP:ATP) (DGK1), EC 2.7.4.8
   ATP + DGMP <-> ADP + DGDP  (cytosol)
   Genes: WP_047761459.1

67. Nucleoside-diphosphate kinase (ATP:dGDP) (NDPK5), EC 2.7.4.6
   ATP + DGDP <-> ADP + DGTP  (cytosol)
   Genes: WP_047761250.1 or WP_047761644.1

68. Nucleoside triphosphate pyrophosphorylase (dgtp) (NTPP1), EC 3.6.1.19
   DGTP + H2O -> DGMP + H+ + Diphosphate  (cytosol)
   Genes: WP_047760241.1

69. 5'-nucleotidase (dGMP) (NTD8), EC 3.1.3.89
   DGMP + H2O -> Deoxyguanosine + Phosphate  (cytosol)
   Genes: WP_047760551.1 or WP_047761044.1

70. Nucleoside triphosphate tripolyhydrolase (NTPTP1), EC 3.1.5.1
   DGTP + H2O -> Deoxyguanosine + Inorganic triphosphate  (cytosol)
   Genes: WP_047760272.1

71. Ribonucleoside-diphosphate reductase (UDP) (RNDR4), EC 1.17.4.1
   Reduced thioredoxin + UDP -> DUDP + H2O + Oxidized thioredoxin  (cytosol)
   Genes: WP_075968094.1 or (WP_047761653.1 and WP_047761660.1) or (WP_047761653.1 and WP_047761660.1 and WP_075968094.1)

72. Uracil phosphoribosyltransferase (UPPRT), EC 2.4.2.9
   5-Phospho-alpha-D-ribose 1-diphosphate + Uracil -> Diphosphate + UMP  (cytosol)
   Genes: WP_047761299.1

73. 5'-nucleotidase (UMP) (NTD2), EC 3.1.3.5
   H2O + UMP -> Phosphate + Uridine  (cytosol)
   Genes: WP_047759947.1 or WP_047760551.1 or WP_047761044.1

74. Uridine kinase  ATPUridine (URIK1), EC 2.7.1.48
   ATP + Uridine -> ADP + H+ + UMP  (cytosol)
   Genes: WP_047760843.1

75. UMP kinase (UMPK), EC 2.7.4.4
   ATP + UMP <-> ADP + UDP  (cytosol)
   Genes: WP_047761055.1 or WP_047761641.1

76. Uridine kinase (GTP:Uridine) (URIK2), EC 2.7.1.48
   GTP + Uridine -> GDP + H+ + UMP  (cytosol)
   Genes: WP_047760843.1

Genes: WP_047761250.1, WP_047761460.1, WP_047760401.1, WP_047760883.1, WP_047761600.1, WP_047760843.1, WP_047761641.1, WP_047760100.1, WP_047759884.1, WP_047761459.1, WP_047760010.1, WP_047760941.1, WP_047760942.1, WP_047761220.1, WP_047761657.1, WP_053008334.1, WP_047760570.1, WP_047760168.1, WP_047759917.1, WP_047761091.1, WP_047760114.1, WP_047761644.1, WP_047760016.1, WP_047759947.1, WP_047760551.1, WP_047761044.1, WP_047761909.1, WP_047760241.1, WP_047760398.1, WP_047761520.1, WP_047760272.1, WP_047759916.1, WP_075968094.1, WP_047761653.1, WP_047761660.1, WP_047760386.1, WP_047761055.1, WP_047761299.1